Organism: Oceanirhabdus W0125-5, genome GCF_027938815.1 (Clostridia); 2 of 33 orthologous groups of one pathway present.

- Rpl7Ae, Ribosomal protein L7Ae (RNA K-turn-binding protein) (COG1358): OW730_RS04295 (WP_271227833.1, 81 aa), OW730_RS14130 (WP_271224701.1, 112 aa)
- RPL14A, Ribosomal protein L14E/L6E/L27E (COG2163): OW730_RS04435 (WP_271227860.1, 93 aa)
Not found in this genome: RPP1A (COG2058), RPL13 (COG4352), RPL15A (COG1632), RPL18A (COG1727), RPL19A (COG2147), RPL20A (COG2157), RPL21A (COG2139), RPL24A (COG2075), RPL30E (COG1911), RPL31A (COG2097), Rpl32e (COG1717), RPL34A (COG2174), Rpl35A (COG2451), RPL43A (COG1997), RPL37A (COG2126), RPL39 (COG2167), RPL40A (COG1552), RPL42A (COG1631), RPS3A (COG1890), RPS4A (COG1471), RPS6A (COG2125), RPS8A (COG2007), RPS17A (COG1383), RPS19A (COG2238), RPS24A (COG2004), RPS25 (COG4901), RPS26B (COG4830), RPS27ae (COG1998), RPS27A (COG2051), RPS28A (COG2053), RPS30 (COG4919)

Pathway or system: Archaeal ribosomal proteins.
